MapMan bin: Carbohydrate metabolism > ribose metabolism > ribokinase
Species: Glycine max
Database: MapMan bin assignment (MapMan store resource 533)
Identifier: 3.8.1
Parent bin: Carbohydrate metabolism > ribose metabolism

Genes assigned to this bin (3):
- glyma.13g263400
- LOC100801418 (ribokinase)
- LOC102666284 (ribokinase)
